RNA degradation - Bartonella sp. 1-1C
KEGG pathway baro03018
Organism: Bartonella sp. 1-1C (Prokaryotes > Bacteria > Alphaproteobacteria > Bartonella)
Genes are placed on KEGG's reference pathway by orthology. The organism may not use every step.
Class: Genetic Information Processing > Folding, sorting and degradation

The correct processing, quality control and turnover of cellular RNA molecules are critical to many aspects in the expression of genetic information. In eukaryotes, two major pathways of mRNA decay exist and both pathways are initiated by poly(A) shortening of the mRNA. In the 5' to 3' pathway, this is followed by decapping which then permits the 5' to 3' exonucleolytic degradation of transcripts. In the 3' to 5' pathway, the exosome, a large multisubunit complex, plays a key role. The exosome exists in archaeal cells, too. In bacteria, endoribonuclease E, a key enzyme involved in RNA decay and processing, organizes a protein complex called degradosome. RNase E or R interacts with the phosphate-dependent exoribonuclease polynucleotide phosphorylase, DEAD-box helicases, and additional factors in the RNA-degrading complex.

Genes
* B11Cv2_001840: putative (di)nucleoside polyphosphate hydrolase [K08311; EC 3.6.1.-]
* B11Cv2_006110: RNAse E [K08300; EC 3.1.26.12]
* B11Cv2_007560: enolase [K01689; EC 4.2.1.11]
* B11Cv2_000220: polyribonucleotide nucleotidyltransferase [K00962; EC 2.7.7.8]
* B11Cv2_004000: ATP-dependent RNA helicase RhlE [K11927; EC 5.6.2.7]
* B11Cv2_005590: RNAse R [K12573; EC 3.1.13.1]
* B11Cv2_013050: transcription termination factor Rho [K03628]
* B11Cv2_006020: ribonuclease J [K12574; EC 3.1.-.-]
* B11Cv2_013570: molecular chaperone DnaK [K04043]
* B11Cv2_010830: chaperonin GroEL [K04077; EC 5.6.1.7]
* B11Cv2_005220: RNA-binding protein Hfq [K03666]
* B11Cv2_006770: polyphosphate kinase [K00937; EC 2.7.4.1]
* B11Cv2_010100: poly(A) polymerase [K00970; EC 2.7.7.19]
